Glycerophospholipid metabolism in Methylocystis parvus

Class: Membrane lipid metabolism. Proteins placed by automatic annotation (unreviewed entries).

Member: glycerol-3-phosphate dehydrogenase [NAD(P)(+)] (EC 1.1.1.94); glycerol-3-phosphate dehydrogenase (NAD(+)) (EC 1.1.1.8). Genes: gpsA (F7D14_16360, A0A6B8ME46)
  sn-glycerol 3-phosphate + NAD(+) = dihydroxyacetone phosphate + NADH + H(+) [RHEA:11092]
  sn-glycerol 3-phosphate + NADP(+) = dihydroxyacetone phosphate + NADPH + H(+) [RHEA:11096]
